# beta-Alanine metabolism - Pelagibacterium nitratireducens
KEGG pathway pnf00410
Organism: Pelagibacterium nitratireducens (Prokaryotes > Bacteria > Alphaproteobacteria > Pelagibacterium)
Projected from a reference pathway through KEGG orthologs, so not all of it need apply to this organism.
Only part of this genome's gene assignments is listed here.
Class: Metabolism > Metabolism of other amino acids

Reactions
- beta-Alanine => Pantothenate. ATP + (R)-Pantoate + beta-Alanine <=> AMP + Diphosphate + Pantothenate (R02473, EC 6.3.2.1). Catalysed by pantoate--beta-alanine ligase: panC (V6617_08265).
- 5,6-Dihydrouracil <=> 3-Ureidopropionate. 5,6-Dihydrouracil + H2O <=> 3-Ureidopropionate (R02269, EC 3.5.2.2). Catalysed by dihydropyrimidinase: hydA (V6617_05445).
